Organism: Kitasatospora gansuensis. Proteins placed by automatic annotation (unreviewed entries).

Sub-pathway: 5-phospho-alpha-D-ribose 1-diphosphate from D-ribose 5-phosphate (route I)
Step 1 of 1: ribose-phosphate diphosphokinase (EC 2.7.6.1). Genes: prs (F4556_002805, A0A7W7SB76)
  D-ribose 5-phosphate + ATP = 5-phospho-alpha-D-ribose 1-diphosphate + AMP + H(+) [RHEA:15609]

Pathway: 5-phospho-alpha-D-ribose 1-diphosphate biosynthesis (metabolic intermediate biosynthesis) in Kitasatospora gansuensis.
